A KEGG organism pathway
Organism: Falco rusticolus (gyrfalcon) (Eukaryotes > Animals > Birds > Falconiformes)
Derived from the reference map by orthology, which does not show that the pathway is active here.
Only part of this genome's gene assignments is listed here.

## Interactions and regulation (reference wiring, genes placed by orthology)
Fe3+ binds TF.
TF binds TFRC.
TFRC binds TF.
VDAC2/VDAC3 indirectly activates Hydroxyl radical/Hydrogen peroxide.
CYBB indirectly activates Hydroxyl radical/Hydrogen peroxide.
Fe3+ binds FTH1.
NCOA4 binds FTH1.

## Genes
HMOX1 (119148729): heme oxygenase 1 [K00510; EC 1.14.14.18]
FTH1 (119154424): ferritin heavy chain [K00522; EC 1.16.3.1]
ACSL6 (119152477): long-chain-fatty-acid---CoA ligase [K01897; EC 6.2.1.3]
ACSL1 (119152958): long-chain-fatty-acid---CoA ligase [K01897; EC 6.2.1.3]
ACSL5 (119153369): long-chain-fatty-acid---CoA ligase [K01897; EC 6.2.1.3]
ACSL3 (119156567): long-chain-fatty-acid---CoA ligase [K01897; EC 6.2.1.3]
ACSL4 (119157348): long-chain-fatty-acid---CoA ligase [K01897; EC 6.2.1.3]
PRNP (119140434): prion protein [K05634]
TFRC (119156637): transferrin receptor [K06503]
ATG7 (119146655): ubiquitin-like modifier-activating enzyme ATG7 [K08337]
ATG5 (119149705): autophagy-related protein 5 [K08339]
NCOA4 (119153107): nuclear receptor coactivator 4 [K09289]
STEAP3 (119151935): metalloreductase STEAP3 [K10142; EC 1.16.1.-]
MAP1LC3A (119154806): microtubule-associated protein 1 light chain [K10435]
MAP1LC3B (119157651): microtubule-associated protein 1 light chain [K10435]
GCLC (119149728): glutamate---cysteine ligase catalytic subunit [K11204; EC 6.3.2.2]
GCLM (119155339): glutamate---cysteine ligase regulatory subunit [K11205]
LPCAT3 (119148282): lysophospholipid acyltransferase 5 [K13515; EC 2.3.1.23, 2.3.1.-]
CP (119156919): ceruloplasmin [K13624; EC 1.16.3.1]
SLC40A1 (119152873): solute carrier family 40 (iron-regulated transporter), member 1 [K14685]
SLC39A8 (119144615): solute carrier family 39 (zinc transporter), member 8 [K14714]
TF (119156773): transferrin [K14736]
VDAC2 (119153278): voltage-dependent anion channel protein 2 [K15040]
VDAC3 (119140319): voltage-dependent anion channel protein 3 [K15041]
CYBB (119143366): NADPH oxidase 2 [K21421; EC 1.-.-.-]
GSS (119155022): glutathione synthase [K21456; EC 6.3.2.3]

The pathway described above: Ferroptosis - Falco rusticolus (gyrfalcon)
KEGG pathway frs04216
Class: Cellular Processes > Cell growth and death
